Protein glycosylation in Methanofollis fontis

Class: Protein modification. Proteins placed by automatic annotation (unreviewed entries).

Other members. Genes: CUJ86_02750 (A0A483CZ99)
